Pavir.9KG612500 targets (part 5 of 12)
Panicum virgatum, PlantRegMap

Genes with the motif in their promoter, continued:
Pavir.4KG078300, Pavir.4KG078600, Pavir.4KG079300, Pavir.4KG079700, Pavir.4KG080100, Pavir.4KG080200, Pavir.4KG080300, Pavir.4KG080900, Pavir.4KG081400, Pavir.4KG081500, Pavir.4KG081700, Pavir.4KG083300, Pavir.4KG083400, Pavir.4KG083800, Pavir.4KG084300, Pavir.4KG084400, Pavir.4KG084600, Pavir.4KG084900, Pavir.4KG085100, Pavir.4KG085200, Pavir.4KG086400, Pavir.4KG087600, Pavir.4KG089300, Pavir.4KG089800, Pavir.4KG090000,
Pavir.4KG090200, Pavir.4KG091100, Pavir.4KG091300, Pavir.4KG091400, Pavir.4KG092000, Pavir.4KG092100, Pavir.4KG092200, Pavir.4KG092300, Pavir.4KG092500, Pavir.4KG092900, Pavir.4KG093100, Pavir.4KG093200, Pavir.4KG093300, Pavir.4KG093400, Pavir.4KG093600, Pavir.4KG094300, Pavir.4KG094400, Pavir.4KG094700, Pavir.4KG094800, Pavir.4KG097200, Pavir.4KG097500, Pavir.4KG097600, Pavir.4KG097700, Pavir.4KG098500, Pavir.4KG098600,
Pavir.4KG098700, Pavir.4KG099000, Pavir.4KG099500, Pavir.4KG099600, Pavir.4KG100400, Pavir.4KG100800, Pavir.4KG101200, Pavir.4KG102100, Pavir.4KG102200, Pavir.4KG104300, Pavir.4KG104600, Pavir.4KG104900, Pavir.4KG105600, Pavir.4KG106100, Pavir.4KG106500, Pavir.4KG107200, Pavir.4KG107400, Pavir.4KG107600, Pavir.4KG108300, Pavir.4KG108400, Pavir.4KG108700, Pavir.4KG108800, Pavir.4KG109800, Pavir.4KG109900, Pavir.4KG110900,
Pavir.4KG111000, Pavir.4KG111400, Pavir.4KG112200, Pavir.4KG112400, Pavir.4KG113000, Pavir.4KG113600, Pavir.4KG115100, Pavir.4KG115200, Pavir.4KG115300, Pavir.4KG116000, Pavir.4KG117600, Pavir.4KG117800, Pavir.4KG119000, Pavir.4KG120800, Pavir.4KG120900, Pavir.4KG122200, Pavir.4KG122300, Pavir.4KG123100, Pavir.4KG123400, Pavir.4KG124500, Pavir.4KG124800, Pavir.4KG124900, Pavir.4KG125800, Pavir.4KG128800, Pavir.4KG129700,
Pavir.4KG129800, Pavir.4KG131200, Pavir.4KG133400, Pavir.4KG133800, Pavir.4KG134100, Pavir.4KG135400, Pavir.4KG136100, Pavir.4KG136200, Pavir.4KG136600, Pavir.4KG137100, Pavir.4KG138100, Pavir.4KG138200, Pavir.4KG138900, Pavir.4KG140000, Pavir.4KG140200, Pavir.4KG141400, Pavir.4KG143200, Pavir.4KG143600, Pavir.4KG144100, Pavir.4KG144900, Pavir.4KG145300, Pavir.4KG145600, Pavir.4KG146700, Pavir.4KG147200, Pavir.4KG150300,
Pavir.4KG150900, Pavir.4KG151000, Pavir.4KG151400, Pavir.4KG151900, Pavir.4KG152600, Pavir.4KG153800, Pavir.4KG154100, Pavir.4KG154800, Pavir.4KG155500, Pavir.4KG155800, Pavir.4KG156100, Pavir.4KG156800, Pavir.4KG158000, Pavir.4KG158300, Pavir.4KG158600, Pavir.4KG161100, Pavir.4KG161600, Pavir.4KG162000, Pavir.4KG162500, Pavir.4KG164500, Pavir.4KG165100, Pavir.4KG165200, Pavir.4KG166400, Pavir.4KG167300, Pavir.4KG167500,
Pavir.4KG167800, Pavir.4KG167900, Pavir.4KG168300, Pavir.4KG168800, Pavir.4KG169800, Pavir.4KG169900, Pavir.4KG170700, Pavir.4KG171300, Pavir.4KG171400, Pavir.4KG171600, Pavir.4KG172000, Pavir.4KG172100, Pavir.4KG172900, Pavir.4KG173000, Pavir.4KG173400, Pavir.4KG173700, Pavir.4KG174100, Pavir.4KG175400, Pavir.4KG175700, Pavir.4KG175800, Pavir.4KG177600, Pavir.4KG177700, Pavir.4KG178000, Pavir.4KG178100, Pavir.4KG178200,
Pavir.4KG178800, Pavir.4KG179000, Pavir.4KG179200, Pavir.4KG179300, Pavir.4KG179400, Pavir.4KG179800, Pavir.4KG180100, Pavir.4KG180700, Pavir.4KG181000, Pavir.4KG181500, Pavir.4KG182200, Pavir.4KG182700, Pavir.4KG183200, Pavir.4KG183800, Pavir.4KG184100, Pavir.4KG184900, Pavir.4KG187200, Pavir.4KG188200, Pavir.4KG188800, Pavir.4KG188900, Pavir.4KG189200, Pavir.4KG189600, Pavir.4KG190200, Pavir.4KG191400, Pavir.4KG192400,
Pavir.4KG192700, Pavir.4KG193200, Pavir.4KG193600, Pavir.4KG194700, Pavir.4KG194900, Pavir.4KG195400, Pavir.4KG195500, Pavir.4KG195600, Pavir.4KG196000, Pavir.4KG196500, Pavir.4KG198300, Pavir.4KG198400, Pavir.4KG198600, Pavir.4KG199400, Pavir.4KG199500, Pavir.4KG200500, Pavir.4KG201700, Pavir.4KG202300, Pavir.4KG202700, Pavir.4KG203300, Pavir.4KG203400, Pavir.4KG203700, Pavir.4KG204300, Pavir.4KG204700, Pavir.4KG205700,
Pavir.4KG205800, Pavir.4KG206800, Pavir.4KG207200, Pavir.4KG208300, Pavir.4KG208700, Pavir.4KG208900, Pavir.4KG213700, Pavir.4KG213800, Pavir.4KG214100, Pavir.4KG214300, Pavir.4KG214600, Pavir.4KG214800, Pavir.4KG215500, Pavir.4KG215900, Pavir.4KG216300, Pavir.4KG217100, Pavir.4KG217200, Pavir.4KG218000, Pavir.4KG218100, Pavir.4KG218200, Pavir.4KG218300, Pavir.4KG218400, Pavir.4KG218800, Pavir.4KG220100, Pavir.4KG220600,
Pavir.4KG220700, Pavir.4KG221300, Pavir.4KG221400, Pavir.4KG221600, Pavir.4KG222200, Pavir.4KG222600, Pavir.4KG222700, Pavir.4KG222900, Pavir.4KG223700, Pavir.4KG224000, Pavir.4KG224700, Pavir.4KG224800, Pavir.4KG225500, Pavir.4KG226200, Pavir.4KG226300, Pavir.4KG227400, Pavir.4KG227800, Pavir.4KG228000, Pavir.4KG228500, Pavir.4KG228700, Pavir.4KG230500, Pavir.4KG231500, Pavir.4KG231800, Pavir.4KG232100, Pavir.4KG232800,
Pavir.4KG234000, Pavir.4KG234200, Pavir.4KG234600, Pavir.4KG234900, Pavir.4KG235000, Pavir.4KG235100, Pavir.4KG235700, Pavir.4KG238100, Pavir.4KG239300, Pavir.4KG239500, Pavir.4KG239600, Pavir.4KG240600, Pavir.4KG240800, Pavir.4KG241100, Pavir.4KG241900, Pavir.4KG242700, Pavir.4KG243400, Pavir.4KG244600, Pavir.4KG245300, Pavir.4KG245600, Pavir.4KG245900, Pavir.4KG246400, Pavir.4KG247400, Pavir.4KG247500, Pavir.4KG247900,
Pavir.4KG248100, Pavir.4KG248200, Pavir.4KG248300, Pavir.4KG248600, Pavir.4KG249000, Pavir.4KG249400, Pavir.4KG250900, Pavir.4KG253200, Pavir.4KG253300, Pavir.4KG254000, Pavir.4KG254800, Pavir.4KG254900, Pavir.4KG256300, Pavir.4KG258000, Pavir.4KG259200, Pavir.4KG260500, Pavir.4KG260700, Pavir.4KG261000, Pavir.4KG262900, Pavir.4KG263000, Pavir.4KG263300, Pavir.4KG263600, Pavir.4KG264200, Pavir.4KG265200, Pavir.4KG265500,
Pavir.4KG266100, Pavir.4KG266200, Pavir.4KG267700, Pavir.4KG268100, Pavir.4KG268300, Pavir.4KG269400, Pavir.4KG269800, Pavir.4KG270000, Pavir.4KG271000, Pavir.4KG271800, Pavir.4KG272000, Pavir.4KG272400, Pavir.4KG273300, Pavir.4KG273400, Pavir.4KG274200, Pavir.4KG274600, Pavir.4KG275200, Pavir.4KG276300, Pavir.4KG277600, Pavir.4KG278100, Pavir.4KG279000, Pavir.4KG279200, Pavir.4KG279600, Pavir.4KG280400, Pavir.4KG280900,
Pavir.4KG281000, Pavir.4KG281700, Pavir.4KG282100, Pavir.4KG282400, Pavir.4KG283800, Pavir.4KG285100, Pavir.4KG285300, Pavir.4KG286100, Pavir.4KG286200, Pavir.4KG286300, Pavir.4KG286500, Pavir.4KG287700, Pavir.4KG289600, Pavir.4KG291000, Pavir.4KG293200, Pavir.4KG294700, Pavir.4KG294800, Pavir.4KG298100, Pavir.4KG298200, Pavir.4KG299300, Pavir.4KG299700, Pavir.4KG300200, Pavir.4KG300800, Pavir.4KG301800, Pavir.4KG302100,
Pavir.4KG302700, Pavir.4KG304800, Pavir.4KG304900, Pavir.4KG305000, Pavir.4KG305200, Pavir.4KG305400, Pavir.4KG305600, Pavir.4KG306000, Pavir.4KG306500, Pavir.4KG307000, Pavir.4KG308100, Pavir.4KG308300, Pavir.4KG309400, Pavir.4KG309500, Pavir.4KG309600, Pavir.4KG309700, Pavir.4KG310200, Pavir.4KG311000, Pavir.4KG311200, Pavir.4KG311500, Pavir.4KG311600, Pavir.4KG311700, Pavir.4KG312000, Pavir.4KG312300, Pavir.4KG313000,
Pavir.4KG313100, Pavir.4KG314400, Pavir.4KG314500, Pavir.4KG315000, Pavir.4KG315400, Pavir.4KG315500, Pavir.4KG315900, Pavir.4KG316400, Pavir.4KG316600, Pavir.4KG317100, Pavir.4KG317400, Pavir.4KG317600, Pavir.4KG317800, Pavir.4KG318600, Pavir.4KG318800, Pavir.4KG319000, Pavir.4KG319300, Pavir.4KG320000, Pavir.4KG320600, Pavir.4KG321100, Pavir.4KG321400, Pavir.4KG323500, Pavir.4KG323700, Pavir.4KG324300, Pavir.4KG324400,
Pavir.4KG325000, Pavir.4KG325800, Pavir.4KG325900, Pavir.4KG326700, Pavir.4KG327300, Pavir.4KG327600, Pavir.4KG327800, Pavir.4KG329200, Pavir.4KG329400, Pavir.4KG329500, Pavir.4KG329700, Pavir.4KG330000, Pavir.4KG330300, Pavir.4KG330600, Pavir.4KG331500, Pavir.4KG331700, Pavir.4KG332800, Pavir.4KG333300, Pavir.4KG333800, Pavir.4KG333900, Pavir.4KG334700, Pavir.4KG335100, Pavir.4KG335300, Pavir.4KG335400, Pavir.4KG335500,
Pavir.4KG335900, Pavir.4KG336000, Pavir.4KG336200, Pavir.4KG336900, Pavir.4KG337400, Pavir.4KG338200, Pavir.4KG338400, Pavir.4KG340100, Pavir.4KG340500, Pavir.4KG340900, Pavir.4KG341400, Pavir.4KG341800, Pavir.4KG342400, Pavir.4KG342600, Pavir.4KG343400, Pavir.4KG343500, Pavir.4KG343600, Pavir.4KG343800, Pavir.4KG344100, Pavir.4KG344200, Pavir.4KG344500, Pavir.4KG345600, Pavir.4KG346100, Pavir.4KG346200, Pavir.4KG347100,
Pavir.4KG347200, Pavir.4KG347700, Pavir.4KG348100, Pavir.4KG348400, Pavir.4KG348800, Pavir.4KG349000, Pavir.4KG349100, Pavir.4KG349600, Pavir.4KG349700, Pavir.4KG349800, Pavir.4KG350000, Pavir.4KG350100, Pavir.4KG351600, Pavir.4KG352200, Pavir.4KG352700, Pavir.4KG353200, Pavir.4KG354500, Pavir.4KG355200, Pavir.4KG355400, Pavir.4KG356100, Pavir.4KG356400, Pavir.4KG357400, Pavir.4KG357600, Pavir.4KG357900, Pavir.4KG358100,
Pavir.4KG358200, Pavir.4KG358600, Pavir.4KG358800, Pavir.4KG359400, Pavir.4KG360000, Pavir.4KG360300, Pavir.4KG360400, Pavir.4KG360700, Pavir.4KG361900, Pavir.4KG362300, Pavir.4KG362500, Pavir.4KG362600, Pavir.4KG362700, Pavir.4KG363000, Pavir.4KG364000, Pavir.4KG364200, Pavir.4KG364600, Pavir.4KG365000, Pavir.4KG365100, Pavir.4KG365300, Pavir.4KG365400, Pavir.4KG365600, Pavir.4KG366100, Pavir.4KG366700, Pavir.4KG366900,
Pavir.4KG368500, Pavir.4KG368900, Pavir.4KG369500, Pavir.4KG370200, Pavir.4KG370300, Pavir.4KG370400, Pavir.4KG370500, Pavir.4KG370700, Pavir.4KG372200, Pavir.4KG372300, Pavir.4KG373600, Pavir.4KG374700, Pavir.4KG375100, Pavir.4KG375500, Pavir.4KG375700, Pavir.4KG375800, Pavir.4KG376400, Pavir.4KG377000, Pavir.4KG377300, Pavir.4KG379200, Pavir.4KG379500, Pavir.4KG380200, Pavir.4KG380700, Pavir.4KG381300, Pavir.4KG382300,
Pavir.4KG382500, Pavir.4KG383300, Pavir.4KG383700, Pavir.4KG384000, Pavir.4KG384200, Pavir.4KG384300, Pavir.4KG384600, Pavir.4KG385000, Pavir.4KG385400, Pavir.4KG385600, Pavir.4KG385700, Pavir.4KG386200, Pavir.4KG386300, Pavir.4KG386800, Pavir.4KG387700, Pavir.4KG388400, Pavir.4KG389400, Pavir.4KG389500, Pavir.4KG389700, Pavir.4KG390200, Pavir.4KG390900, Pavir.4KG391000, Pavir.4KG391500, Pavir.4KG392100, Pavir.4KG392200,
Pavir.4KG392400, Pavir.4KG392800, Pavir.4KG393400, Pavir.4KG394200, Pavir.4KG394800, Pavir.4KG395000, Pavir.4KG395700, Pavir.4KG395900, Pavir.4KG396000, Pavir.4KG396300, Pavir.4KG396800, Pavir.4KG397000, Pavir.4KG397100, Pavir.4KG397700, Pavir.4KG398500, Pavir.4KG398900, Pavir.4KG400900, Pavir.4KG401000, Pavir.4KG402100, Pavir.4KG402700, Pavir.4KG402800, Pavir.4KG403000, Pavir.4KG403300, Pavir.4KG403500, Pavir.4KG404500,
Pavir.4KG404600, Pavir.4KG405300, Pavir.4KG405400, Pavir.4KG405500, Pavir.4KG405900, Pavir.4KG407100, Pavir.4KG407300, Pavir.4KG407500, Pavir.4KG407700, Pavir.4KG407800, Pavir.4KG408000, Pavir.4KG409000, Pavir.4KG409800, Pavir.4KG410200, Pavir.4KG410300, Pavir.4KG411000, Pavir.4KG411800, Pavir.4NG000800, Pavir.4NG001300, Pavir.4NG001600, Pavir.4NG002100, Pavir.4NG002200, Pavir.4NG002500, Pavir.4NG003500, Pavir.4NG003600,
Pavir.4NG004200, Pavir.4NG005100, Pavir.4NG005200, Pavir.4NG006200, Pavir.4NG007300, Pavir.4NG007800, Pavir.4NG009000, Pavir.4NG009300, Pavir.4NG009700, Pavir.4NG009900, Pavir.4NG010200, Pavir.4NG011500, Pavir.4NG012400, Pavir.4NG013500, Pavir.4NG013700, Pavir.4NG013800, Pavir.4NG014100, Pavir.4NG015400, Pavir.4NG015800, Pavir.4NG016700, Pavir.4NG017500, Pavir.4NG018000, Pavir.4NG018400, Pavir.4NG018800, Pavir.4NG019000,
Pavir.4NG019600, Pavir.4NG020300, Pavir.4NG020400, Pavir.4NG020800, Pavir.4NG020900, Pavir.4NG021400, Pavir.4NG021500, Pavir.4NG022700, Pavir.4NG022900, Pavir.4NG023400, Pavir.4NG023700, Pavir.4NG024600, Pavir.4NG026000, Pavir.4NG026200, Pavir.4NG026800, Pavir.4NG027000, Pavir.4NG027900, Pavir.4NG028800, Pavir.4NG030400, Pavir.4NG030500, Pavir.4NG030600, Pavir.4NG031000, Pavir.4NG031500, Pavir.4NG031600, Pavir.4NG031900,
Pavir.4NG032100, Pavir.4NG033100, Pavir.4NG034800, Pavir.4NG035900, Pavir.4NG036100, Pavir.4NG036800, Pavir.4NG036900, Pavir.4NG037000, Pavir.4NG037300, Pavir.4NG037500, Pavir.4NG037600, Pavir.4NG037700, Pavir.4NG037800, Pavir.4NG037900, Pavir.4NG038300, Pavir.4NG038400, Pavir.4NG038500, Pavir.4NG038600, Pavir.4NG039200, Pavir.4NG039700, Pavir.4NG040500, Pavir.4NG041200, Pavir.4NG041400, Pavir.4NG041600, Pavir.4NG041700,
Pavir.4NG041800, Pavir.4NG043500, Pavir.4NG043700, Pavir.4NG043800, Pavir.4NG044200, Pavir.4NG045300, Pavir.4NG045400, Pavir.4NG045800, Pavir.4NG046700, Pavir.4NG046900, Pavir.4NG047200, Pavir.4NG047800, Pavir.4NG048000, Pavir.4NG049100, Pavir.4NG051200, Pavir.4NG051800, Pavir.4NG052000, Pavir.4NG052900, Pavir.4NG053000, Pavir.4NG055100, Pavir.4NG055300, Pavir.4NG055400, Pavir.4NG056500, Pavir.4NG057400, Pavir.4NG057500,
Pavir.4NG057600, Pavir.4NG057700, Pavir.4NG057900, Pavir.4NG058300, Pavir.4NG058700, Pavir.4NG058800, Pavir.4NG059000, Pavir.4NG059100, Pavir.4NG059300, Pavir.4NG059700, Pavir.4NG060000, Pavir.4NG060400, Pavir.4NG061200, Pavir.4NG062000, Pavir.4NG062100, Pavir.4NG062200, Pavir.4NG063400, Pavir.4NG063600, Pavir.4NG064000, Pavir.4NG065500, Pavir.4NG065800, Pavir.4NG065900, Pavir.4NG066200, Pavir.4NG066700, Pavir.4NG066900,
Pavir.4NG067000, Pavir.4NG067800, Pavir.4NG068100, Pavir.4NG068700, Pavir.4NG069600, Pavir.4NG069700, Pavir.4NG069900, Pavir.4NG070800, Pavir.4NG072700, Pavir.4NG072900, Pavir.4NG073300, Pavir.4NG073900, Pavir.4NG074700, Pavir.4NG075500, Pavir.4NG076300, Pavir.4NG076400, Pavir.4NG076600, Pavir.4NG076800, Pavir.4NG076900, Pavir.4NG077000, Pavir.4NG077600, Pavir.4NG077700, Pavir.4NG078000, Pavir.4NG078200, Pavir.4NG078600,
Pavir.4NG078700, Pavir.4NG078800, Pavir.4NG078900, Pavir.4NG079000, Pavir.4NG079100, Pavir.4NG079200, Pavir.4NG079300, Pavir.4NG079500, Pavir.4NG079700, Pavir.4NG080200, Pavir.4NG081000, Pavir.4NG081700, Pavir.4NG082100, Pavir.4NG083300, Pavir.4NG084300, Pavir.4NG084800, Pavir.4NG086200, Pavir.4NG087600, Pavir.4NG087900, Pavir.4NG089100, Pavir.4NG089200, Pavir.4NG090000, Pavir.4NG090100, Pavir.4NG090400, Pavir.4NG092900,
Pavir.4NG093300, Pavir.4NG093400, Pavir.4NG094000, Pavir.4NG094700, Pavir.4NG098400, Pavir.4NG098600, Pavir.4NG098700, Pavir.4NG099200, Pavir.4NG099400, Pavir.4NG100400, Pavir.4NG101500, Pavir.4NG102300, Pavir.4NG103300, Pavir.4NG103500, Pavir.4NG104300, Pavir.4NG104500, Pavir.4NG104800, Pavir.4NG106200, Pavir.4NG107200, Pavir.4NG107800, Pavir.4NG108100, Pavir.4NG108600, Pavir.4NG108800, Pavir.4NG109400, Pavir.4NG109500,
Pavir.4NG109600, Pavir.4NG110100, Pavir.4NG110200, Pavir.4NG110300, Pavir.4NG110400, Pavir.4NG110500, Pavir.4NG111200, Pavir.4NG112600, Pavir.4NG112700, Pavir.4NG113700, Pavir.4NG113800, Pavir.4NG114900, Pavir.4NG116000, Pavir.4NG117200, Pavir.4NG118000, Pavir.4NG118900, Pavir.4NG119400, Pavir.4NG119900, Pavir.4NG121500, Pavir.4NG121800, Pavir.4NG121900, Pavir.4NG122000, Pavir.4NG122100, Pavir.4NG122300, Pavir.4NG122400,
Pavir.4NG123000, Pavir.4NG123100, Pavir.4NG123800, Pavir.4NG124700, Pavir.4NG124800, Pavir.4NG125000, Pavir.4NG126700, Pavir.4NG128600, Pavir.4NG129000, Pavir.4NG129100, Pavir.4NG130100, Pavir.4NG131100, Pavir.4NG131400, Pavir.4NG131600, Pavir.4NG131900, Pavir.4NG132100, Pavir.4NG132500, Pavir.4NG132800, Pavir.4NG134700, Pavir.4NG135100, Pavir.4NG135400, Pavir.4NG135500, Pavir.4NG137200, Pavir.4NG137400, Pavir.4NG137700,
Pavir.4NG138500, Pavir.4NG138700, Pavir.4NG139000, Pavir.4NG139400, Pavir.4NG139500, Pavir.4NG141900, Pavir.4NG142800, Pavir.4NG142900, Pavir.4NG143400, Pavir.4NG143800, Pavir.4NG143900, Pavir.4NG144100, Pavir.4NG144500, Pavir.4NG145900, Pavir.4NG146000, Pavir.4NG146700, Pavir.4NG147000, Pavir.4NG147700, Pavir.4NG147900, Pavir.4NG148500, Pavir.4NG148600, Pavir.4NG148700, Pavir.4NG149400, Pavir.4NG149600, Pavir.4NG150500,
Pavir.4NG150600, Pavir.4NG151700, Pavir.4NG151800, Pavir.4NG152200, Pavir.4NG152500, Pavir.4NG152700, Pavir.4NG152900, Pavir.4NG153500, Pavir.4NG155500, Pavir.4NG155900, Pavir.4NG156700, Pavir.4NG157900, Pavir.4NG158000, Pavir.4NG158300, Pavir.4NG158700, Pavir.4NG161200, Pavir.4NG162500, Pavir.4NG162700, Pavir.4NG163200, Pavir.4NG163400, Pavir.4NG163500, Pavir.4NG163600, Pavir.4NG165500, Pavir.4NG165600, Pavir.4NG166100,
Pavir.4NG166700, Pavir.4NG166900, Pavir.4NG167300, Pavir.4NG169200, Pavir.4NG169400, Pavir.4NG171300, Pavir.4NG171700, Pavir.4NG173000, Pavir.4NG173200, Pavir.4NG173600, Pavir.4NG174200, Pavir.4NG174700, Pavir.4NG175100, Pavir.4NG175700, Pavir.4NG176400, Pavir.4NG179500, Pavir.4NG180100, Pavir.4NG181000, Pavir.4NG181100, Pavir.4NG181200, Pavir.4NG181600, Pavir.4NG181700, Pavir.4NG181800, Pavir.4NG183000, Pavir.4NG183800,
Pavir.4NG184000, Pavir.4NG184200, Pavir.4NG184700, Pavir.4NG184800, Pavir.4NG184900, Pavir.4NG185600, Pavir.4NG186100, Pavir.4NG186200, Pavir.4NG186600, Pavir.4NG187200, Pavir.4NG187400, Pavir.4NG187600, Pavir.4NG187700, Pavir.4NG187900, Pavir.4NG188900, Pavir.4NG189000, Pavir.4NG189400, Pavir.4NG189500, Pavir.4NG189800, Pavir.4NG190300, Pavir.4NG190500, Pavir.4NG191500, Pavir.4NG192000, Pavir.4NG192100, Pavir.4NG192500,
Pavir.4NG192900, Pavir.4NG193000, Pavir.4NG193100, Pavir.4NG193200, Pavir.4NG194300, Pavir.4NG195200, Pavir.4NG195300, Pavir.4NG195500, Pavir.4NG195800, Pavir.4NG196400, Pavir.4NG197300, Pavir.4NG197500, Pavir.4NG198800, Pavir.4NG198900, Pavir.4NG199700, Pavir.4NG200700, Pavir.4NG202200, Pavir.4NG202800, Pavir.4NG202900, Pavir.4NG203300, Pavir.4NG203500, Pavir.4NG203700, Pavir.4NG204000, Pavir.4NG204100, Pavir.4NG204500,
Pavir.4NG205100, Pavir.4NG205700, Pavir.4NG205900, Pavir.4NG206200, Pavir.4NG206900, Pavir.4NG207600, Pavir.4NG208200, Pavir.4NG208900, Pavir.4NG209000, Pavir.4NG209900, Pavir.4NG210300, Pavir.4NG211700, Pavir.4NG213300, Pavir.4NG213500, Pavir.4NG214000, Pavir.4NG214200, Pavir.4NG214900, Pavir.4NG215300, Pavir.4NG215400, Pavir.4NG217200, Pavir.4NG217300, Pavir.4NG218000, Pavir.4NG218100, Pavir.4NG218500, Pavir.4NG221500,
Pavir.4NG221700, Pavir.4NG221800, Pavir.4NG223600, Pavir.4NG223900, Pavir.4NG224300, Pavir.4NG225600, Pavir.4NG226500, Pavir.4NG226600, Pavir.4NG227200, Pavir.4NG228400, Pavir.4NG228700, Pavir.4NG229400, Pavir.4NG229500, Pavir.4NG229900, Pavir.4NG230600, Pavir.4NG231300, Pavir.4NG232700, Pavir.4NG233600, Pavir.4NG233800, Pavir.4NG233900, Pavir.4NG234200, Pavir.4NG235400, Pavir.4NG236200, Pavir.4NG237500, Pavir.4NG237600,
Pavir.4NG237700, Pavir.4NG239600, Pavir.4NG240300, Pavir.4NG240600, Pavir.4NG240900, Pavir.4NG241000, Pavir.4NG241200, Pavir.4NG241700, Pavir.4NG241800, Pavir.4NG242000, Pavir.4NG242100, Pavir.4NG242200, Pavir.4NG242400, Pavir.4NG242800, Pavir.4NG242900, Pavir.4NG243000, Pavir.4NG243900, Pavir.4NG244600, Pavir.4NG244900, Pavir.4NG245200, Pavir.4NG245400, Pavir.4NG245500, Pavir.4NG245900, Pavir.4NG247200, Pavir.4NG247400,
Pavir.4NG248000, Pavir.4NG248700, Pavir.4NG248900, Pavir.4NG249100, Pavir.4NG249500, Pavir.4NG249900, Pavir.4NG250100, Pavir.4NG250900, Pavir.4NG251600, Pavir.4NG251700, Pavir.4NG251800, Pavir.4NG251900, Pavir.4NG252200, Pavir.4NG252300, Pavir.4NG252900, Pavir.4NG253100, Pavir.4NG253600, Pavir.4NG254300, Pavir.4NG254700, Pavir.4NG254900, Pavir.4NG255400, Pavir.4NG255500, Pavir.4NG255700, Pavir.4NG255900, Pavir.4NG256000,
Pavir.4NG256100, Pavir.4NG257800, Pavir.4NG257900, Pavir.4NG258700, Pavir.4NG260600, Pavir.4NG261400, Pavir.4NG261800, Pavir.4NG261900, Pavir.4NG262500, Pavir.4NG263300, Pavir.4NG263500, Pavir.4NG264200, Pavir.4NG264400, Pavir.4NG266800, Pavir.4NG267000, Pavir.4NG267500, Pavir.4NG267600, Pavir.4NG268000, Pavir.4NG268100, Pavir.4NG268700, Pavir.4NG268800, Pavir.4NG269100, Pavir.4NG269700, Pavir.4NG270400, Pavir.4NG270500,
Pavir.4NG270600, Pavir.4NG270900, Pavir.4NG271100, Pavir.4NG271700, Pavir.4NG271900, Pavir.4NG273300, Pavir.4NG274000, Pavir.4NG274400, Pavir.4NG274800, Pavir.4NG274900, Pavir.4NG275000, Pavir.4NG275600, Pavir.4NG275900, Pavir.4NG276200, Pavir.4NG276700, Pavir.4NG276800, Pavir.4NG277000, Pavir.4NG277100, Pavir.4NG277400, Pavir.4NG277800, Pavir.4NG278400, Pavir.4NG278900, Pavir.4NG279300, Pavir.4NG279800, Pavir.4NG280900,
Pavir.4NG281400, Pavir.4NG281500, Pavir.4NG281600, Pavir.4NG281700, Pavir.4NG282000, Pavir.4NG282200, Pavir.4NG282500, Pavir.4NG284000, Pavir.4NG284200, Pavir.4NG284300, Pavir.4NG284400, Pavir.4NG285100, Pavir.4NG285500, Pavir.4NG287500, Pavir.4NG287800, Pavir.4NG288500, Pavir.4NG288600, Pavir.4NG288700, Pavir.4NG290000, Pavir.4NG290700, Pavir.4NG291300, Pavir.4NG291500, Pavir.4NG291700, Pavir.4NG291800, Pavir.4NG291900,
Pavir.4NG292000, Pavir.4NG292400, Pavir.4NG292600, Pavir.4NG292700, Pavir.4NG292900, Pavir.4NG293000, Pavir.4NG293200, Pavir.4NG293700, Pavir.4NG294800, Pavir.4NG296800, Pavir.4NG297700, Pavir.4NG297900, Pavir.4NG298500, Pavir.4NG300300, Pavir.4NG300500, Pavir.4NG301800, Pavir.4NG303100, Pavir.4NG305000, Pavir.4NG305100, Pavir.4NG305200, Pavir.4NG307000, Pavir.4NG308600, Pavir.4NG308800, Pavir.4NG309200, Pavir.4NG311900,
Pavir.4NG312000, Pavir.4NG312300, Pavir.4NG312500, Pavir.4NG312600, Pavir.4NG312800, Pavir.4NG313000, Pavir.4NG313300, Pavir.4NG313800, Pavir.4NG314100, Pavir.4NG315000, Pavir.4NG315900, Pavir.4NG316100, Pavir.4NG316700, Pavir.4NG316900, Pavir.4NG317800, Pavir.4NG317900, Pavir.4NG318400, Pavir.4NG319300, Pavir.4NG319700, Pavir.4NG319900, Pavir.4NG321200, Pavir.4NG321500, Pavir.4NG321900, Pavir.4NG322800, Pavir.4NG323000,
Pavir.4NG323100, Pavir.4NG323800, Pavir.4NG324900, Pavir.4NG325100, Pavir.4NG326000, Pavir.4NG326100, Pavir.4NG326500, Pavir.4NG328600, Pavir.4NG328700, Pavir.4NG329100, Pavir.4NG329400, Pavir.4NG330600, Pavir.4NG330700, Pavir.4NG330800, Pavir.4NG331800, Pavir.4NG331900, Pavir.4NG332300, Pavir.4NG332900, Pavir.4NG333700, Pavir.4NG335900, Pavir.4NG336500, Pavir.4NG336800, Pavir.4NG336900, Pavir.4NG337100, Pavir.4NG337400,
Pavir.4NG338300, Pavir.4NG338600, Pavir.4NG339500, Pavir.4NG342600, Pavir.4NG344500, Pavir.4NG346300, Pavir.4NG346400, Pavir.5KG000300, Pavir.5KG001300, Pavir.5KG001400, Pavir.5KG001600, Pavir.5KG001700, Pavir.5KG003400, Pavir.5KG003700, Pavir.5KG003800, Pavir.5KG003900, Pavir.5KG004100, Pavir.5KG005100, Pavir.5KG005200, Pavir.5KG005300, Pavir.5KG006700, Pavir.5KG007400, Pavir.5KG007800, Pavir.5KG008000, Pavir.5KG008200,
Pavir.5KG008500, Pavir.5KG008600, Pavir.5KG009500, Pavir.5KG010200, Pavir.5KG010800, Pavir.5KG010900, Pavir.5KG011500, Pavir.5KG012600, Pavir.5KG013000, Pavir.5KG013100, Pavir.5KG013500, Pavir.5KG013600, Pavir.5KG014000, Pavir.5KG014200, Pavir.5KG014600, Pavir.5KG014700, Pavir.5KG015100, Pavir.5KG015200, Pavir.5KG015700, Pavir.5KG015800, Pavir.5KG015900, Pavir.5KG017900, Pavir.5KG019200, Pavir.5KG020900, Pavir.5KG021500,
Pavir.5KG023300, Pavir.5KG023600, Pavir.5KG023900, Pavir.5KG024100, Pavir.5KG025700, Pavir.5KG025900, Pavir.5KG026200, Pavir.5KG027000, Pavir.5KG027500, Pavir.5KG027600, Pavir.5KG028600, Pavir.5KG029200, Pavir.5KG030000, Pavir.5KG030300, Pavir.5KG030400, Pavir.5KG030800, Pavir.5KG031200, Pavir.5KG031300, Pavir.5KG031400, Pavir.5KG031600, Pavir.5KG032800, Pavir.5KG033200, Pavir.5KG033500, Pavir.5KG034000, Pavir.5KG034600,
Pavir.5KG035000, Pavir.5KG036200, Pavir.5KG038300, Pavir.5KG038500, Pavir.5KG038700, Pavir.5KG038800, Pavir.5KG039800, Pavir.5KG040000, Pavir.5KG040100, Pavir.5KG040200, Pavir.5KG041100, Pavir.5KG042800, Pavir.5KG043300, Pavir.5KG043900, Pavir.5KG044100, Pavir.5KG045000, Pavir.5KG045300, Pavir.5KG045500, Pavir.5KG045600, Pavir.5KG046000, Pavir.5KG046200, Pavir.5KG046300, Pavir.5KG047000, Pavir.5KG047100, Pavir.5KG047200,
Pavir.5KG047300, Pavir.5KG047400, Pavir.5KG047800, Pavir.5KG048100, Pavir.5KG048700, Pavir.5KG048800, Pavir.5KG049300, Pavir.5KG049900, Pavir.5KG050600, Pavir.5KG050800, Pavir.5KG051000, Pavir.5KG051200, Pavir.5KG051500, Pavir.5KG052000, Pavir.5KG052300, Pavir.5KG052500, Pavir.5KG052600, Pavir.5KG052800, Pavir.5KG053200, Pavir.5KG054200, Pavir.5KG055400, Pavir.5KG055500, Pavir.5KG056100, Pavir.5KG056400, Pavir.5KG056800,
Pavir.5KG057400, Pavir.5KG058400, Pavir.5KG058800, Pavir.5KG058900, Pavir.5KG059000, Pavir.5KG059700, Pavir.5KG060000, Pavir.5KG060100, Pavir.5KG060600, Pavir.5KG061000, Pavir.5KG061200, Pavir.5KG061300, Pavir.5KG061800, Pavir.5KG061900, Pavir.5KG062100, Pavir.5KG062200, Pavir.5KG062400, Pavir.5KG062700, Pavir.5KG062900, Pavir.5KG063100, Pavir.5KG063600, Pavir.5KG063700, Pavir.5KG064200, Pavir.5KG065500, Pavir.5KG065600,
Pavir.5KG066500, Pavir.5KG066800, Pavir.5KG066900, Pavir.5KG067000, Pavir.5KG067800, Pavir.5KG068400, Pavir.5KG069000, Pavir.5KG069100, Pavir.5KG069400, Pavir.5KG069800, Pavir.5KG069900, Pavir.5KG070900, Pavir.5KG071000, Pavir.5KG071300, Pavir.5KG072500, Pavir.5KG073200, Pavir.5KG073800, Pavir.5KG074300, Pavir.5KG074800, Pavir.5KG075000, Pavir.5KG075500, Pavir.5KG075600, Pavir.5KG076000, Pavir.5KG076300, Pavir.5KG076700,
Pavir.5KG077000, Pavir.5KG077100, Pavir.5KG077800, Pavir.5KG077900, Pavir.5KG078000, Pavir.5KG078200, Pavir.5KG080200, Pavir.5KG080300, Pavir.5KG080700, Pavir.5KG080800, Pavir.5KG081000, Pavir.5KG082400, Pavir.5KG083700, Pavir.5KG083900, Pavir.5KG084100, Pavir.5KG084700, Pavir.5KG084800, Pavir.5KG085100, Pavir.5KG085200, Pavir.5KG085300, Pavir.5KG085400, Pavir.5KG085500, Pavir.5KG086400, Pavir.5KG086600, Pavir.5KG086900,
Pavir.5KG087600, Pavir.5KG087800, Pavir.5KG087900, Pavir.5KG089100, Pavir.5KG089200, Pavir.5KG090500, Pavir.5KG090800, Pavir.5KG091500, Pavir.5KG092400, Pavir.5KG092600, Pavir.5KG093600, Pavir.5KG095300, Pavir.5KG095900, Pavir.5KG096000, Pavir.5KG096400, Pavir.5KG096500, Pavir.5KG097300, Pavir.5KG097500, Pavir.5KG097600, Pavir.5KG097900, Pavir.5KG098000, Pavir.5KG099100, Pavir.5KG099300, Pavir.5KG099900, Pavir.5KG100700,
Pavir.5KG102100, Pavir.5KG103000, Pavir.5KG104200, Pavir.5KG104500, Pavir.5KG104700, Pavir.5KG105200, Pavir.5KG105300, Pavir.5KG105500, Pavir.5KG105600, Pavir.5KG105900, Pavir.5KG106200, Pavir.5KG106800, Pavir.5KG107700, Pavir.5KG107800, Pavir.5KG108200, Pavir.5KG109400, Pavir.5KG109500, Pavir.5KG112900, Pavir.5KG113000, Pavir.5KG113300, Pavir.5KG114000, Pavir.5KG114100, Pavir.5KG114200, Pavir.5KG115000, Pavir.5KG116200,
Pavir.5KG116500, Pavir.5KG118100, Pavir.5KG118700, Pavir.5KG118900, Pavir.5KG120800, Pavir.5KG121500, Pavir.5KG121900, Pavir.5KG123200, Pavir.5KG123400, Pavir.5KG123900, Pavir.5KG124300, Pavir.5KG124800, Pavir.5KG124900, Pavir.5KG125200, Pavir.5KG125400, Pavir.5KG125900, Pavir.5KG126100, Pavir.5KG126600, Pavir.5KG126900, Pavir.5KG127900, Pavir.5KG128400, Pavir.5KG128600, Pavir.5KG128900, Pavir.5KG129200, Pavir.5KG129600,
Pavir.5KG129700, Pavir.5KG130600, Pavir.5KG131500, Pavir.5KG132100, Pavir.5KG132200, Pavir.5KG134900, Pavir.5KG135200, Pavir.5KG135600, Pavir.5KG137200, Pavir.5KG137300, Pavir.5KG138600, Pavir.5KG138800, Pavir.5KG139000, Pavir.5KG139200, Pavir.5KG140900, Pavir.5KG141000, Pavir.5KG141200, Pavir.5KG141600, Pavir.5KG141700, Pavir.5KG142900, Pavir.5KG143200, Pavir.5KG143300, Pavir.5KG144800, Pavir.5KG145000, Pavir.5KG145400,
Pavir.5KG145500, Pavir.5KG146000, Pavir.5KG146100, Pavir.5KG146600, Pavir.5KG147100, Pavir.5KG147200, Pavir.5KG147300, Pavir.5KG148500, Pavir.5KG150000, Pavir.5KG150800, Pavir.5KG151100, Pavir.5KG151900, Pavir.5KG152000, Pavir.5KG152400, Pavir.5KG152500, Pavir.5KG153100, Pavir.5KG153700, Pavir.5KG154000, Pavir.5KG154100, Pavir.5KG154600, Pavir.5KG155100, Pavir.5KG155500, Pavir.5KG155600, Pavir.5KG155900, Pavir.5KG156000
